Phospholipid metabolism in Saccharolobus islandicus REY15A

Class: Lipid metabolism. Proteins placed by automatic annotation (unreviewed entries).

Member: archaetidylinositol phosphate synthase (EC 2.7.8.39). Genes: SiRe_1447 (F0NBH6)
  CDP-2,3-bis-O-(phytanyl)-sn-glycerol + 1D-myo-inositol 3-phosphate = saturated 1-archaetidyl-1D-myo-inositol 3-phosphate + CMP + H(+) [RHEA:36823]
